DTDP-L-rhamnose biosynthesis in Fibrisoma limi BUZ 3

Class: Carbohydrate biosynthesis. Proteins placed by automatic annotation (unreviewed entries).

Member: dTDP-4-dehydrorhamnose 3,5-epimerase (EC 5.1.3.13). Genes: BN8_04959 (I2GP53)
  dTDP-4-dehydro-6-deoxy-alpha-D-glucose = dTDP-4-dehydro-beta-L-rhamnose [RHEA:16969]
Member: dTDP-4-dehydrorhamnose reductase (EC 1.1.1.133). Genes: BN8_06551 (I2GTB8)
  dTDP-beta-L-rhamnose + NADP(+) = dTDP-4-dehydro-beta-L-rhamnose + NADPH + H(+) [RHEA:21796]
